L-tryptophan biosynthesis in Lodderomyces parapsilosis CDC317

Class: Amino-acid biosynthesis. Proteins placed by automatic annotation (unreviewed entries).

Sub-pathway: L-tryptophan from chorismate
Step 4 of 5: indole-3-glycerol-phosphate synthase (EC 4.1.1.48); anthranilate synthase (EC 4.1.3.27). Genes: TRP3 (CPAR2_803670, G8BCF2)
  1-(2-carboxyphenylamino)-1-deoxy-D-ribulose 5-phosphate + H(+) = (1S,2R)-1-C-(indol-3-yl)glycerol 3-phosphate + CO2 + H2O [RHEA:23476]
  chorismate + L-glutamine = anthranilate + pyruvate + L-glutamate + H(+) [RHEA:21732]
Step 5 of 5: tryptophan synthase (EC 4.2.1.20). Genes: TRP5 (CPAR2_501390, G8BHI8)
  (1S,2R)-1-C-(indol-3-yl)glycerol 3-phosphate + L-serine = D-glyceraldehyde 3-phosphate + L-tryptophan + H2O [RHEA:10532]

Not placed at a step:
Other members. Genes: CPAR2_109570 (G8B5Z1), TRP2 (CPAR2_802830, G8BC68)
